16S rRNA modification in Spirochaeta africana DSM 8902

Genome GCF_000242595.2 (Spirochaetota); 12 of 16 orthologous groups present.

- RsmA, 16S rRNA A1518 and A1519 N6-dimethyltransferase RsmA/KsgA/DIM1 (COG0030; EC 2.1.1.182): SPIAF_RS10925 (WP_014456225.1, 288 aa)
  adenosine(1518)/adenosine(1519) in 16S rRNA + 4 S-adenosyl-L-methionine = N(6)-dimethyladenosine(1518)/N(6)-dimethyladenosine(1519) in 16S rRNA + 4 S-adenosyl-L-homocysteine + 4 H(+)
- RsmB, 16S rRNA C967 or C1407 C5-methylase, RsmB/RsmF family (COG0144; EC 2.1.1.176): SPIAF_RS04145 (WP_014454919.1, 287 aa)
  cytidine(967) in 16S rRNA + S-adenosyl-L-methionine = 5-methylcytidine(967) in 16S rRNA + S-adenosyl-L-homocysteine + H(+)
- RsmC, 16S rRNA G1207 or 23S rRNA G1835 methylase RsmC/RlmG (COG2813; EC 2.1.1.172;EC 2.1.1.174): SPIAF_RS03640 (WP_014454820.1, 402 aa)
  guanosine(1207) in 16S rRNA + S-adenosyl-L-methionine = N(2)-methylguanosine(1207) in 16S rRNA + S-adenosyl-L-homocysteine + H(+); guanosine(1835) in 23S rRNA + S-adenosyl-L-methionine = N(2)-methylguanosine(1835) in 23S rRNA + S-adenosyl-L-homocysteine + H(+)
- RsmD, 16S rRNA G966 N2-methylase RsmD (COG0742; EC 2.1.1.171): SPIAF_RS11035 (WP_014456247.1, 211 aa)
  guanosine(966) in 16S rRNA + S-adenosyl-L-methionine = N(2)-methylguanosine(966) in 16S rRNA + S-adenosyl-L-homocysteine + H(+)
- RsmE, 16S rRNA U1498 N3-methylase RsmE (COG1385; EC 2.1.1.193): SPIAF_RS10110 (WP_014456072.1, 259 aa), SPIAF_RS13780 (WP_014456783.1, 257 aa)
  uridine(1498) in 16S rRNA + S-adenosyl-L-methionine = N(3)-methyluridine(1498) in 16S rRNA + S-adenosyl-L-homocysteine + H(+)
- RsmG, 16S rRNA G527 N7-methylase RsmG (COG0357; EC 2.1.1.170): SPIAF_RS15195 (WP_014456743.1, 221 aa)
  guanosine(527) in 16S rRNA + S-adenosyl-L-methionine = N(7)-methylguanosine(527) in 16S rRNA + S-adenosyl-L-homocysteine
- RmsH, 16S rRNA C1402 N4-methylase RsmH (COG0275; EC 2.1.1.199): SPIAF_RS10515 (WP_014456154.1, 317 aa)
  cytidine(1402) in 16S rRNA + S-adenosyl-L-methionine = N(4)-methylcytidine(1402) in 16S rRNA + S-adenosyl-L-homocysteine + H(+)
- RsmI, 16S rRNA C1402 (ribose-2'-O) methylase RsmI (COG0313; EC 2.1.1.198): SPIAF_RS01110 (WP_014454328.1, 226 aa)
  cytidine(1402) in 16S rRNA + S-adenosyl-L-methionine = 2'-O-methylcytidine(1402) in 16S rRNA + S-adenosyl-L-homocysteine + H(+)
- RimM, 16S rRNA maturation factor RimM (COG0806): SPIAF_RS06015 (WP_014455281.1, 168 aa)
- RsuA, 16S rRNA U516 or 23S rRNA U2605 pseudouridylate synthase RsuA (COG1187; EC 5.4.99.19): SPIAF_RS07485 (WP_014455559.1, 245 aa)
  uridine(516) in 16S rRNA = pseudouridine(516) in 16S rRNA
- YbeY, 16S rRNA maturation RNase YbeY (COG0319): SPIAF_RS08080 (WP_014455677.1, 153 aa)
- RlmE, 16S rRNA U1369 methylase RlmE/FtsJ (COG0293): SPIAF_RS00415 (WP_014454189.1, 200 aa)
Not found in this genome: IMP4 (COG2136), Nop10 (COG2260), Tsr3 (COG2042), GAR1 (COG3277)
